Organism: Glycine max
Source: MapMan bin assignment (MapMan store resource 533)

Genes assigned to this bin (4):
- LOC100792282 (zinc finger CCCH domain-containing protein 34)
- LOC102669253 (zinc finger CCCH domain-containing protein 17)
- LOC100813826 (zinc finger CCCH domain-containing protein 34)
- LOC100787836 (zinc finger CCCH domain-containing protein 17)

MapMan bin: RNA processing > RNA export > TREX/THO ribonucleoparticle (RNP) trafficking complex > regulatory protein (ZC11A) of mRNA export
Identifier: 16.3.2.6
Parent bin: RNA processing > RNA export > TREX/THO ribonucleoparticle (RNP) trafficking complex
